# Chromatin organisation > nucleosome remodeling > CHD chromatin remodeling activities

Organism: Acer truncatum
Source: MapMan bin assignment (PLAZA 5.0)

Chromatin organisation > nucleosome remodeling > CHD chromatin remodeling activities > CHD1-type chromatin remodeling factor (CHR5) (1):
Atru.chr3.2807

Chromatin organisation > nucleosome remodeling > CHD chromatin remodeling activities > CHD3-type chromatin remodeling factor (PKL/PKR) (2):
- Atru.chr10.482
- Atru.chr7.2525

Identifier: 12.4.7
Parent bin: Chromatin organisation > nucleosome remodeling
Child terms with annotated genes: Chromatin organisation > nucleosome remodeling > CHD chromatin remodeling activities > CHD1-type chromatin remodeling factor (CHR5) (1); Chromatin organisation > nucleosome remodeling > CHD chromatin remodeling activities > CHD3-type chromatin remodeling factor (PKL/PKR) (2)
